One subsystem of Path2Models BMID000000141515, a genome-scale metabolic model of Vulcanisaeta distributa (strain DSM 14429 / JCM 11212 / NBRC 100878 / IC-017): 7 reactions and 13 genes.
The model assigns no subsystems; reactions are grouped by the KEGG pathway of their KEGG reaction, so a group may be only a fragment of its pathway. Arrows are two-way because the pipeline did not curate directions.

1. ATP:D-glucose 6-phosphotransferase, EC 2.7.1.1, 2.7.1.2
   H(+) + beta-D-glucose 6-phosphate(2-) + ADP <=> ATP + D-glucopyranose  (intracellular)
   Genes: VDIS_RS10810

2. 1D-myo-inositol-3-phosphate lyase (isomerizing), EC 5.5.1.4
   beta-D-glucose 6-phosphate(2-) <=> 1D-myo-inositol 3-phosphate(2-)  (intracellular)
   Genes: VDIS_RS07200 or MetaCyc_GHT7_1486_MONOMER

3. 1D-myo-Inositol 3-phosphate phosphohydrolase, EC 3.1.3.25
   H2O + 1D-myo-inositol 3-phosphate(2-) <=> myo-inositol + phosphate  (intracellular)
   Genes: VDIS_RS01195 or MetaCyc_GHT7_249_MONOMER

4. dTDP-6-deoxy-L-talose:NADP+ 4-oxidoreductase, EC 1.1.1.133, 1.1.1.134
   H(+) + dTDP-4-dehydro-6-deoxy-L-mannose(2-) + NADPH <=> NADP(+) + dTDP-6-deoxy-beta-L-mannose  (intracellular)
   Genes: VDIS_RS07045 or MetaCyc_GHT7_1455_MONOMER

5. dTDP-4-dehydro-6-deoxy-D-glucose 3,5-epimerase, EC 5.1.3.13
   dTDP-4-dehydro-6-deoxy-L-mannose(2-) <=> dTDP-4-dehydro-6-deoxy-alpha-D-glucose  (intracellular)
   Genes: rfbC or MetaCyc_GHT7_553_MONOMER

6. dTDPglucose 4,6-hydro-lyase, EC 4.2.1.46
   H2O + dTDP-4-dehydro-6-deoxy-alpha-D-glucose <=> dTDP-alpha-D-glucose  (intracellular)
   Genes: VDIS_RS12290

7. dTTP:alpha-D-glucose-1-phosphate thymidylyltransferase, EC 2.7.7.24, 2.7.7.33
   H(+) + diphosphate(3-) + dTDP-alpha-D-glucose <=> H(+) + dTTP(3-) + alpha-D-glucose 1-phosphate(2-)  (intracellular)
   Genes: VDIS_RS07550 or VDIS_RS09005 or MetaCyc_GHT7_1559_MONOMER

Subsystem: Streptomycin biosynthesis